# RNA biosynthesis > transcriptional regulation > transcription factor (SAP)

Organism: Sequoiadendron giganteum
Source: MapMan bin assignment (PLAZA 5.0)

Genes assigned to this bin (4):
SEGI_14875, SEGI_35519, SEGI_34368, SEGI_03134

Identifier: 15.5.46
Parent bin: RNA biosynthesis > transcriptional regulation
